Base excision repair - Vibrio spartinae
KEGG pathway vsr03410
Organism: Vibrio spartinae (Prokaryotes > Bacteria > other Gammaproteobacteria > Vibrio)
Derived from the reference map by orthology, which does not show that the pathway is active here.
Class: Genetic Information Processing > Replication and repair

Genes:
  nth (Vspart_01011): Endonuclease III [K10773; EC 3.2.2.-, 4.2.99.18]
  ung (Vspart_02593): Uracil-DNA glycosylase [K03648; EC 3.2.2.27]
  mutY (Vspart_02891): A/G-specific adenine glycosylase [K03575; EC 3.2.2.31]
  mutM (Vspart_00147): Formamidopyrimidine-DNA glycosylase [K10563; EC 3.2.2.23, 4.2.99.18]
  tag (Vspart_04485): DNA-3-methyladenine glycosylase 1 [K01246; EC 3.2.2.20]
  xthA (Vspart_01330): Exodeoxyribonuclease III [K01142; EC 3.1.11.2]
  nfo (Vspart_02594): Endonuclease 4 [K01151; EC 3.1.21.2]
  polA (Vspart_03284): DNA polymerase I [K02335; EC 2.7.7.7]
  recJ (Vspart_00557): Single-stranded-DNA-specific exonuclease RecJ [K07462; EC 3.1.-.-]
  ligA_1 (Vspart_00979): DNA ligase [K01972; EC 6.5.1.2]
